EMBL GEMs Legionella birminghamensis CDC 1407 AL 14: Citric Acid Cycle
Organism: Legionella birminghamensis CDC 1407 AL 14
11 reactions and 14 genes.
The model file names no subsystems; reactions are grouped by the subsystem or pathway that their identifiers have in BiGG, VMH, KEGG or MetaCyc, so a group may be only a fragment of its pathway.

- Coenzyme A + S Succinyldihydrolipoamide -> Succinyl-CoA + Dihydrolipoamide in the cytosol. Oxoglutarate dehydrogenase (dihydrolipoamide S-succinyltransferase) (EC 2.3.1.61), encoded by WP_058523811.1.
- ATP + Coenzyme A + Succinate <-> ADP + Phosphate + Succinyl-CoA in the cytosol. Succinyl-CoA synthetase (ADP-forming) (EC 6.2.1.5), encoded by WP_058523809.1 and WP_058523810.1.
- Fumarate + H2O <-> L-Malate in the cytosol. Fumarase (EC 4.2.1.2), encoded by WP_058524343.1.
- L-Malate + Nicotinamide adenine dinucleotide <-> H+ + Nicotinamide adenine dinucleotide - reduced + Oxaloacetate in the cytosol. Malate dehydrogenase (EC 1.1.1.37), encoded by WP_083503048.1.
- Acetyl-CoA + H2O + Oxaloacetate -> Citrate + Coenzyme A + H+ in the cytosol. Citrate synthase (EC 2.3.3.3), encoded by WP_058524027.1.
- Citrate <-> Isocitrate in the cytosol. Aconitase (EC 4.2.1.3), encoded by WP_058524021.1.
- Cis-Aconitate + H2O <-> Isocitrate in the cytosol. Aconitase (half-reaction B, Isocitrate hydro-lyase) (EC 4.2.1.3), encoded by WP_058524021.1.
- Isocitrate + Nicotinamide adenine dinucleotide phosphate <-> 2-Oxoglutarate + CO2 + Nicotinamide adenine dinucleotide phosphate - reduced in the cytosol. Isocitrate dehydrogenase (NADP) (EC 1.1.1.42), encoded by WP_058522281.1.
- 2-Oxoglutarate + Coenzyme A + Nicotinamide adenine dinucleotide -> CO2 + Nicotinamide adenine dinucleotide - reduced + Succinyl-CoA in the cytosol. 2-Oxogluterate dehydrogenase (EC 2.3.1.61), encoded by WP_058523811.1 and WP_058523812.1 and WP_058524493.1.
- Citrate <-> Cis-Aconitate + H2O in the cytosol. Aconitase (half-reaction A, Citrate hydro-lyase) (EC 4.2.1.3), encoded by WP_058524021.1.
- Flavin adenine dinucleotide reduced + Fumarate -> Flavin adenine dinucleotide oxidized + Succinate in the cytosol. Succinate dehydrogenase (EC 1.3.5.1), encoded by WP_058523813.1 and WP_058523814.1 and WP_058523815.1 and WP_058523816.1.

Genes: WP_058524021.1, WP_058523811.1, WP_058523812.1, WP_058524493.1, WP_058524027.1, WP_058524343.1, WP_058522281.1, WP_083503048.1, WP_058523813.1, WP_058523814.1, WP_058523815.1, WP_058523816.1, WP_058523809.1, WP_058523810.1